A KEGG organism pathway
Organism: Pantoea stewartii subsp. stewartii (Prokaryotes > Bacteria > Enterobacteria > Pantoea)
The steps and any description are KEGG's general ones. This genome's genes are matched to them by orthology.

## Reaction sequence 1
1) Acetyl-CoA + Oxaloacetate <=> Citrate. Citrate + CoA <=> Acetyl-CoA + H2O + Oxaloacetate (R00351, EC 2.3.3.1). Catalysed by citrate synthase: DSJ_08295.
2) Citrate <=> Isocitrate. Citrate <=> cis-Aconitate + H2O (R01325, EC 4.2.1.3). Catalysed by aconitate hydratase: DSJ_14490; aconitate hydratase 2 / 2-methylisocitrate dehydratase: DSJ_06395. Then: Isocitrate <=> cis-Aconitate + H2O (R01900, EC 4.2.1.3). Catalysed by aconitate hydratase: DSJ_14490; aconitate hydratase 2 / 2-methylisocitrate dehydratase: DSJ_06395. Alternatively: Citrate <=> Isocitrate (R01324, EC 4.2.1.3). Catalysed by aconitate hydratase: DSJ_14490; aconitate hydratase 2 / 2-methylisocitrate dehydratase: DSJ_06395.
3) Isocitrate => 2-Oxoglutarate. Isocitrate + NADP+ <=> Oxalosuccinate + NADPH + H+ (R01899, EC 1.1.1.42). Catalysed by isocitrate dehydrogenase: DSJ_10830. Then: Oxalosuccinate <=> 2-Oxoglutarate + CO2 (R00268, EC 1.1.1.42). Catalysed by isocitrate dehydrogenase: DSJ_10830. Alternatively: Isocitrate + NADP+ <=> 2-Oxoglutarate + CO2 + NADPH + H+ (R00267, EC 1.1.1.42). Catalysed by isocitrate dehydrogenase: DSJ_10830.
4) 2-Oxoglutarate + Enzyme N6-(lipoyl)lysine => [Dihydrolipoyllysine-residue succinyltransferase] S-succinyldihydrolipoyllysine. 2-Oxoglutarate + Thiamin diphosphate <=> 3-Carboxy-1-hydroxypropyl-ThPP + CO2 (R00621, EC 1.2.4.2). Catalysed by 2-oxoglutarate dehydrogenase E1 component: DSJ_08320. Then: 3-Carboxy-1-hydroxypropyl-ThPP + Enzyme N6-(lipoyl)lysine <=> [Dihydrolipoyllysine-residue succinyltransferase] S-succinyldihydrolipoyllysine + Thiamin diphosphate (R03316, EC 1.2.4.2). Catalysed by 2-oxoglutarate dehydrogenase E1 component: DSJ_08320. Alternatively: 2-Oxoglutarate + Enzyme N6-(lipoyl)lysine <=> [Dihydrolipoyllysine-residue succinyltransferase] S-succinyldihydrolipoyllysine + CO2 (R01700, EC 1.2.4.2). Catalysed by 2-oxoglutarate dehydrogenase E1 component: DSJ_08320.
5) [Dihydrolipoyllysine-residue succinyltransferase] S-succinyldihydrolipoyllysine <=> Succinyl-CoA + Enzyme N6-(dihydrolipoyl)lysine. Succinyl-CoA + Enzyme N6-(dihydrolipoyl)lysine <=> CoA + [Dihydrolipoyllysine-residue succinyltransferase] S-succinyldihydrolipoyllysine (R02570, EC 2.3.1.61). Catalysed by 2-oxoglutarate dehydrogenase E2 component (dihydrolipoamide succinyltransferase): DSJ_08325.
6) Enzyme N6-(dihydrolipoyl)lysine <=> Enzyme N6-(lipoyl)lysine. Enzyme N6-(dihydrolipoyl)lysine + NAD+ <=> Enzyme N6-(lipoyl)lysine + NADH + H+ (R07618, EC 1.8.1.4). Catalysed by dihydrolipoyl dehydrogenase: DSJ_06380.
7) Succinyl-CoA <=> Succinate. ATP + Succinate + CoA <=> ADP + Orthophosphate + Succinyl-CoA (R00405, EC 6.2.1.5). Catalysed by succinyl-CoA synthetase alpha subunit: DSJ_08335; succinyl-CoA synthetase beta subunit: DSJ_08330.
8) Succinate <=> Fumarate. Quinone + Succinate <=> Hydroquinone + Fumarate (R02164, EC 1.3.5.1). Catalysed by succinate dehydrogenase flavoprotein subunit: DSJ_08310; succinate dehydrogenase iron-sulfur subunit: DSJ_08315; succinate dehydrogenase cytochrome b subunit: DSJ_08300; succinate dehydrogenase membrane anchor subunit: DSJ_08305.
9) Fumarate <=> (S)-Malate. (S)-Malate <=> Fumarate + H2O (R01082, EC 4.2.1.2). Catalysed by fumarate hydratase D: DSJ_10980; fumarate hydratase, class I: DSJ_26060; fumarate hydratase, class II: DSJ_13540.
10) (S)-Malate => Oxaloacetate. (S)-Malate + NAD+ <=> Oxaloacetate + NADH + H+ (R00342, EC 1.1.1.37). Catalysed by malate dehydrogenase: DSJ_21680. Alternatively: (S)-Malate + Quinone <=> Oxaloacetate + Hydroquinone (R00361, EC 1.1.5.4). Catalysed by malate dehydrogenase (quinone): DSJ_01745, DSJ_26095.

## Reaction sequence 2
1) Pyruvate + Thiamin diphosphate => 2-(alpha-Hydroxyethyl)thiamine diphosphate. Pyruvate + Thiamin diphosphate <=> 2-(alpha-Hydroxyethyl)thiamine diphosphate + CO2 (R00014, EC 1.2.4.1). Catalysed by pyruvate dehydrogenase E1 component: DSJ_06370.
2) 2-(alpha-Hydroxyethyl)thiamine diphosphate + Enzyme N6-(lipoyl)lysine <=> [Dihydrolipoyllysine-residue acetyltransferase] S-acetyldihydrolipoyllysine + Thiamin diphosphate (R03270, EC 1.2.4.1). Catalysed by pyruvate dehydrogenase E1 component: DSJ_06370.
3) [Dihydrolipoyllysine-residue acetyltransferase] S-acetyldihydrolipoyllysine <=> Acetyl-CoA + Enzyme N6-(dihydrolipoyl)lysine. Acetyl-CoA + Enzyme N6-(dihydrolipoyl)lysine <=> CoA + [Dihydrolipoyllysine-residue acetyltransferase] S-acetyldihydrolipoyllysine (R02569, EC 2.3.1.12). Catalysed by pyruvate dehydrogenase E2 component (dihydrolipoyllysine-residue acetyltransferase): aceF (DSJ_06375).
Alternative to steps 1-3: Pyruvate => Acetyl-CoA. Pyruvate + CoA + NAD+ <=> Acetyl-CoA + CO2 + NADH + H+ (R00209, EC 1.2.1.104). Catalysed by pyruvate dehydrogenase E1 component: DSJ_06370; dihydrolipoyl dehydrogenase: DSJ_06380; pyruvate dehydrogenase E2 component (dihydrolipoyllysine-residue acetyltransferase): aceF.
4) Enzyme N6-(dihydrolipoyl)lysine <=> Enzyme N6-(lipoyl)lysine. Reaction R07618 (DSJ_06380), as in step 6 of reaction sequence 1.

## Further reactions
Oxaloacetate => Phosphoenolpyruvate. ATP + Oxaloacetate <=> ADP + Phosphoenolpyruvate + CO2 (R00341, EC 4.1.1.49). Catalysed by phosphoenolpyruvate carboxykinase (ATP): DSJ_01010.

## Compounds on the reference map, across all species
Pyruvate; Acetyl-CoA; 2-Oxoglutarate; Oxaloacetate; Succinate; Thiamin diphosphate; Phosphoenolpyruvate; Succinyl-CoA; Fumarate; (S)-Malate; Citrate; Isocitrate; cis-Aconitate; 2-(alpha-Hydroxyethyl)thiamine diphosphate; Oxalosuccinate; 3-Carboxy-1-hydroxypropyl-ThPP; Enzyme N6-(lipoyl)lysine; Enzyme N6-(dihydrolipoyl)lysine; [Dihydrolipoyllysine-residue succinyltransferase] S-succinyldihydrolipoyllysine; [Dihydrolipoyllysine-residue acetyltransferase] S-acetyldihydrolipoyllysine

Name of this pathway: Citrate cycle (TCA cycle) - Pantoea stewartii subsp. stewartii
KEGG pathway pstw00020
Class: Metabolism > Carbohydrate metabolism

The citrate cycle (TCA cycle, Krebs cycle) is an important aerobic pathway for the final steps of the oxidation of carbohydrates and fatty acids. The cycle starts with acetyl-CoA, the activated form of acetate, derived from glycolysis and pyruvate oxidation for carbohydrates and from beta oxidation of fatty acids. The two-carbon acetyl group in acetyl-CoA is transferred to the four-carbon compound of oxaloacetate to form the six-carbon compound of citrate. In a series of reactions two carbons in citrate are oxidized to CO2 and the reaction pathway supplies NADH for use in the oxidative phosphorylation and other metabolic processes. The pathway also supplies important precursor metabolites including 2-oxoglutarate. At the end of the cycle the remaining four-carbon part is transformed back to oxaloacetate. According to the genome sequence data, many organisms seem to lack genes for the full cycle, but contain genes for specific segments.

## Modules complete in this genome
Citrate cycle, first carbon oxidation, oxaloacetate => 2-oxoglutarate (M00010)
Citrate cycle, second carbon oxidation, 2-oxoglutarate => oxaloacetate (M00011)
Gluconeogenesis, oxaloacetate => fructose-6P (M00003)
Citrate cycle (TCA cycle, Krebs cycle) (M00009)
Pyruvate oxidation, pyruvate => acetyl-CoA (M00307)

## Related pathways
Glycolysis / Gluconeogenesis; Ascorbate and aldarate metabolism; Fatty acid biosynthesis; Fatty acid degradation; Oxidative phosphorylation; Arginine biosynthesis; Alanine, aspartate and glutamate metabolism; Valine, leucine and isoleucine degradation; Tyrosine metabolism; D-Amino acid metabolism; Glyoxylate and dicarboxylate metabolism
